# Secondary Metabolites: Glyoxylate Cycle (PW466233)

Organism: Hafnia alvei ATCC 51873
Category: Metabolic
Propagated by homology from PW000967

## Reactions among these elements
1. Glyoxylic acid + Water + Acetyl-CoA => Coenzyme A + Hydrogen Ion + L-Malic acid; enzyme: Malate synthase
2. Oxalacetic acid => Citric acid
3. cis-Aconitic acid => trans-Aconitic acid

## Proteins
3-isopropylmalate dehydratase large subunit; Cell division protein FtsZ

## Genes in the diagram
HMPREF0454_03989, HMPREF0454_00343, leuC, ftsZ, HMPREF0454_04727

## Compounds and other labels in the diagram
Acetyl-CoA; Cell division protein FtsZ; cis-Aconitic acid; Citric acid; Coenzyme A; Glyoxylic acid; Hydrogen Ion; Hydroxypropanedioic acid; Isocitric acid; L-Malic acid; Magnesium; Malate ; NAD; NADH; Oxalacetic acid; Succinic acid; trans-Aconitic acid; Water

## Description
The glyoxylate cycle starts with the interaction of Acetyl-Coa with a water molecule and Oxalacetic acid interact through a Citrate synthase resulting in a release of a coenzyme a and citric acid. The citric acid gets dehydrated through a citrate hydro-lyase resulting in the release of a water molecule and cis-Aconitic acid. The cis-Aconitic acid is then hydrated in an reversible reaction through an aconitate hydratase resulting in an Isocitric acid. The isocitric acid then interacts in a reversible reaction through isocitrate lyase resulting in the release of a succinic acid and a glyoxylic acid. The glyoxylic acid then reacts in a reversible reaction with an acetyl-coa, and a water molecule in a reversible reaction, resulting in a release of a coenzyme A, a hydrogen ion and an L-malic acid. The L-malic acid interacts in a reversible reaction through a NAD driven malate dehydrogenase resulting in the release of NADH, a hydrogen ion and an Oxalacetic acid.